Guanine degradation in Erpetoichthys calabaricus

Class: Purine metabolism. Proteins placed by automatic annotation (unreviewed entries).

Sub-pathway: xanthine from guanine
Step 1 of 1: guanine deaminase (EC 3.5.4.3). Genes: GDA (A0A8C4RPJ2)
  guanine + H2O + H(+) = xanthine + NH4(+) [RHEA:14665]
